Ribosome biogenesis in eukaryotes - Drosophila simulans
KEGG pathway dsi03008
Organism: Drosophila simulans (Eukaryotes > Animals > Insects > Diptera)
The steps and any description are KEGG's general ones. This genome's genes are matched to them by orthology.
Class: Genetic Information Processing > Translation

[Genes]
- Dsim_GD20851 (Dsimw501_GD20851): uncharacterized protein [K03115]
- Dsim_GD24510 (Dsimw501_GD24510): uncharacterized protein [K03115]
- Dsim_GD15860 (Dsimw501_GD15860): uncharacterized protein [K03115]
- Dsim_GD17050 (Dsimw501_GD17050): uncharacterized protein, isoform G [K03115]
- Dsim_CkIIbeta2 (Dsimw501_GD11505): casein kinase II beta2 subunit [K03115]
- Dsim_GD29452 (Dsimw501_GD29452): uncharacterized protein, isoform B [K03115]
- Dsim_CkIIalpha (Dsimw501_GD17656): casein kinase II alpha subunit, isoform B [K03097; EC 2.7.11.1]
- Dsim_GD20301 (Dsimw501_GD20301): uncharacterized protein [K14544]
- Dsim_GD22609 (Dsimw501_GD22609): uncharacterized protein [K14545]
- Dsim_GD10611 (Dsimw501_GD10611): uncharacterized protein [K14546]
- Dsim_GD12505 (Dsimw501_GD12505): uncharacterized protein [K14548]
- Dsim_GD16718 (Dsimw501_GD16718): uncharacterized protein [K14549]
- Dsim_GD16604 (Dsimw501_GD16604): uncharacterized protein [K14549]
- Dsim_GD23435 (Dsimw501_GD23435): uncharacterized protein [K14550]
- Dsim_GD21655 (Dsimw501_GD21655): uncharacterized protein, isoform B [K14552]
- Dsim_GD25543 (Dsimw501_GD25543): uncharacterized protein [K14553]
- Dsim_GD20503 (Dsimw501_GD20503): uncharacterized protein [K14554]
- Dsim_GD10690 (Dsimw501_GD10690): uncharacterized protein [K14555]
- Dsim_GD19224 (Dsimw501_GD19224): uncharacterized protein [K14556]
- Dsim_GD16086 (Dsimw501_GD16086): uncharacterized protein [K14557]
- Dsim_GD10759 (Dsimw501_GD10759): uncharacterized protein [K14558]
- Dsim_GD22395 (Dsimw501_GD22395): uncharacterized protein [K14559]
- Dsim_GD11283 (Dsimw501_GD11283): uncharacterized protein [K14560]
- Dsim_GD21170 (Dsimw501_GD21170): uncharacterized protein [K14561]
- Dsim_GD25085 (Dsimw501_GD25085): uncharacterized protein [K14563; EC 2.1.1.-]
- Dsim_GD20534 (Dsimw501_GD20534): uncharacterized protein [K14563; EC 2.1.1.-]
- Dsim_GD18461 (Dsimw501_GD18461): uncharacterized protein [K14564]
- Dsim_GD22532 (Dsimw501_GD22532): uncharacterized protein [K14565]
- Dsim_GD23622 (Dsimw501_GD23622): uncharacterized protein [K12845]
- Dsim_GD11839 (Dsimw501_GD11839): uncharacterized protein [K11131; EC 5.4.99.-]
- Dsim_GD12597 (Dsimw501_GD12597): uncharacterized protein [K11129]
- Dsim_GD25225 (Dsimw501_GD25225): uncharacterized protein [K11128]
- Dsim_GD25957 (Dsimw501_GD25957): uncharacterized protein [K11130]
- Dsim_GD23634 (Dsimw501_GD23634): uncharacterized protein [K14566]
- Dsim_GD14557 (Dsimw501_GD14557): uncharacterized protein [K14567]
- Dsim_GD10519 (Dsimw501_GD10519): uncharacterized protein, isoform B [K03685; EC 3.1.26.3]
- Dsim_GD16696 (Dsimw501_GD16696): uncharacterized protein [K14568; EC 2.1.1.260]
- Dsim_GD14685 (Dsimw501_GD14685): uncharacterized protein [K14569]
- Dsim_GD16096 (Dsimw501_GD16096): uncharacterized protein, isoform B [K14521; EC 2.3.1.-]
- Dsim_GD24814 (Dsimw501_GD24814): uncharacterized protein [K11108]
- Dsim_GD24752 (Dsimw501_GD24752): uncharacterized protein [K01164; EC 3.1.26.5]
- Dsim_GD13026 (Dsimw501_GD13026): uncharacterized protein [K03538; EC 3.1.26.5]
- Dsim_GD12427 (Dsimw501_GD12427): uncharacterized protein [K03537; EC 3.1.26.5]
- Dsim_GD10419 (Dsimw501_GD10419): uncharacterized protein, isoform A [K14525; EC 3.1.26.5]
- Dsim_GD27737 (Dsimw501_GD27737): uncharacterized protein [K14527; EC 3.1.26.5]
- Dsim_GD22976 (Dsimw501_GD22976): uncharacterized protein [K03539; EC 3.1.26.5]
- Dsim_GD16572 (Dsimw501_GD16572): uncharacterized protein, isoform B [K14570; EC 3.1.-.-]
- Dsim_GD21350 (Dsimw501_GD21350): uncharacterized protein [K14570; EC 3.1.-.-]
- Dsim_GD13963 (Dsimw501_GD13963): uncharacterized protein [K14570; EC 3.1.-.-]
- Dsim_GD18354 (Dsimw501_GD18354): uncharacterized protein [K13288; EC 3.1.-.-]
- Dsim_GD27168 (Dsimw501_GD27168): uncharacterized protein, isoform A [K12618; EC 3.1.13.-]
- Dsim_GD23438 (Dsimw501_GD23438): uncharacterized protein [K12619; EC 3.1.13.-]
- Dsim_GD10078 (Dsimw501_GD10078): uncharacterized protein [K06943]
- Dsim_GD25465 (Dsimw501_GD25465): uncharacterized protein [K14537]
- Dsim_GD20254 (Dsimw501_GD20254): uncharacterized protein [K14538]
- Dsim_GD14011 (Dsimw501_GD14011): uncharacterized protein, isoform B [K14571]
- Dsim_GD25878 (Dsimw501_GD25878): uncharacterized protein [K14572]
- Dsim_GD24928 (Dsimw501_GD24928): uncharacterized protein [K14573]
- Dsim_GD16972 (Dsimw501_GD16972): uncharacterized protein [K11883]
- Dsim_GD22834 (Dsimw501_GD22834): uncharacterized protein [K07936]
- Dsim_GD24539 (Dsimw501_GD24539): uncharacterized protein [K07936]
- Dsim_GD12564 (Dsimw501_GD12564): uncharacterized protein [K07936]
- Dsim_GD23540 (Dsimw501_GD23540): uncharacterized protein [K14290]
- Dsim_GD13524 (Dsimw501_GD13524): uncharacterized protein [K07562]
- Dsim_sbr (Dsimw501_GD16011): sbr, isoform B [K14284]
- Dsim_GD19931 (Dsimw501_GD19931): uncharacterized protein [K14284]
- Dsim_GD29338 (Dsimw501_GD29338): uncharacterized protein [K14284]
- Dsim_GD25012 (Dsimw501_GD25012): uncharacterized protein [K14285]
- Dsim_GD26781 (Dsimw501_GD26781): uncharacterized protein [K03264]
- Dsim_GD29050 (Dsimw501_GD29050): uncharacterized protein [K14574]
- Dsim_GD14641 (Dsimw501_GD14641): uncharacterized protein, isoform A [K14536; EC 3.6.5.-]
- Dsim_GD28483 (Dsimw501_GD28483): uncharacterized protein [K14539; EC 3.6.1.-]
- Dsim_GD22101 (Dsimw501_GD22101): uncharacterized protein [K14575]
- Dsim_GD25830 (Dsimw501_GD25830): uncharacterized protein [K18532; EC 2.7.4.3]
- Dsim_GD12787 (Dsimw501_GD12787): uncharacterized protein [K07178; EC 2.7.11.1]
- Dsim_GD21196 (Dsimw501_GD21196): uncharacterized protein [K07179; EC 2.7.11.1]
